LPS O-antigen biosynthesis in Ectopseudomonas oleovorans

Class: Bacterial outer membrane biogenesis. Proteins placed by automatic annotation (unreviewed entries).

Member: dTDP-4-dehydrorhamnose reductase (EC 1.1.1.133). Genes: DBO86_11460 (A0A2T5PMK8), rfbD (DBO86_02725, A0A2T5PS48)
  dTDP-beta-L-rhamnose + NADP(+) = dTDP-4-dehydro-beta-L-rhamnose + NADPH + H(+) [RHEA:21796]
